Mycolic acid biosynthesis in Tsukamurella pulmonis

Class: Lipid metabolism. Proteins placed by automatic annotation (unreviewed entries).

Member: enoyl-[acyl-carrier-protein] reductase (NADH) (EC 1.3.1.9). Genes: SAMN04489765_2349 (A0A1H1ET59)
  a 2,3-saturated acyl-CoA + NAD(+) = a (2E)-enoyl-CoA + NADH + H(+) [RHEA:18177]
  a 2,3-saturated acyl-[ACP] + NAD(+) = a (2E)-enoyl-[ACP] + NADH + H(+) [RHEA:10240]
Other members. Genes: SAMN04489765_1147 (A0A1H1CD35), SAMN04489765_1722 (A0A1H1DGL4), SAMN04489765_2802 (A0A1H1FM70), SAMN04489765_3098 (A0A1H1G457), SAMN04489765_3230 (A0A1H1GC36), SAMN04489765_3231 (A0A1H1GC56)
